One subsystem of EMBL GEMs Gilvimarinus agarilyticus JEA5, a genome-scale metabolic model of Gilvimarinus agarilyticus JEA5: 9 reactions and 12 genes.
The model file names no subsystems; reactions are grouped by the subsystem or pathway that their identifiers have in BiGG, VMH, KEGG or MetaCyc, so a group may be only a fragment of its pathway.

1. Acetyl-CoA synthetase, EC 6.2.1.1
   Acetate + ATP + CoA → Acetyl-CoA + AMP + Diphosphate  (cytosol)
   Genes: WP_041522237.1 or WP_052481287.1

2. Aldose reductase (acetol)
   Acetol + H+ + NADPH → (S)-Propane-1,2-diol + NADP+  (cytosol)

3. D-Lactaldehyde NAD+ oxidoreductase (glutathione-formylating)
   Reduced glutathione + D-Lactaldehyde + NAD+ ⇌ H+ + (R)-S-Lactoylglutathione + NADH  (cytosol)
   Genes: WP_041522677.1

4. D-lactate dehydrogenase, EC 1.1.1.28
   D-Lactate + NAD+ ⇌ H+ + NADH + Pyruvate  (cytosol)
   Genes: WP_041524430.1

5. Pyruvate flavodoxin oxidoreductase, EC 1.2.7.-, 1.2.7.1
   CoA + H+ + Pyruvate + Flavodoxin (oxidized) - obsolete → Acetyl-CoA + CO2 + Flavodoxin (reduced) - obsolete  (cytosol)
   Genes: (WP_041524342.1 and WP_052480845.1) or (WP_052480845.1 and WP_052481148.1)

6. Sodium transport out via ABC system, EC 3.6.3.15, 3.6.3.7
   ATP [cytosol] + H2O [cytosol] + Sodium [cytosol] → ADP [cytosol] + H+ [cytosol] + Phosphate [cytosol] + Sodium [extracellular space]
   Genes: WP_041523682.1 and WP_084591583.1

7. Oxaloacetate decarboxylase, EC 4.1.1.3
   H+ + Oxaloacetate → CO2 + Pyruvate  (cytosol)
   Genes: WP_041523093.1

8. Alcohol dehydrogenase  reverse rxn  acetaldehyde   ethanol, EC 1.1.1.71
   Acetaldehyde + H+ + NADH → Ethanol + NAD+  (cytosol)
   Genes: WP_041523202.1

9. Alcohol dehydrogenase (ethanol), EC 1.1.1.71
   Ethanol + NAD+ ⇌ Acetaldehyde + H+ + NADH  (cytosol)
   Genes: WP_041521718.1 or WP_041523202.1

Subsystem: Pyruvate metabolism